5-phospho-alpha-D-ribose 1-diphosphate biosynthesis in Agelaius phoeniceus

Class: Metabolic intermediate biosynthesis. Proteins placed by automatic annotation (unreviewed entries).

Sub-pathway: 5-phospho-alpha-D-ribose 1-diphosphate from D-ribose 5-phosphate (route I)
Step 1 of 1: ribose-phosphate diphosphokinase (EC 2.7.6.1). Genes: Prps2 (AGEPHO_R04931, A0A7K7K036)
  D-ribose 5-phosphate + ATP = 5-phospho-alpha-D-ribose 1-diphosphate + AMP + H(+) [RHEA:15609]
